MapMan bin: RNA biosynthesis > RNA polymerase II-dependent transcription > transcription elongation > SPT4-SPT5 transcription elongation complex > component SPT5
Species: Micromonas commoda
Database: MapMan bin assignment (PLAZA 5.0)
Identifier: 15.3.5.3.2
Parent bin: RNA biosynthesis > RNA polymerase II-dependent transcription > transcription elongation > SPT4-SPT5 transcription elongation complex

Genes assigned to this bin (1):
- MCO11G543
